Pasteurella multocida CQ2
=========================

Carbohydrate-active enzymes of this genome, by CAZy family (locus or protein name [GenBank protein]).
Taxonomy ID: 747
Lineage: cellular organisms; Bacteria; Pseudomonadati; Pseudomonadota; Gammaproteobacteria; Pasteurellales; Pasteurellaceae; Pasteurella
Glycoside Hydrolases (GH) in 15 proteins; GlycosylTransferases (GT) in 38 proteins; Carbohydrate Esterases (CE) in 2 proteins; Carbohydrate-Binding Modules (CBM) in 5 proteins

GH3
  PmCQ2_006185 [QGV31186.1]
GH13
  PmCQ2_006535 (TreC) [QGV31251.1]
GH19
  PmCQ2_000385 [QGV30154.1]
GH23
  PmCQ2_010065 (MltC) [QGV32186.1]
  PmCQ2_006320 (MltF) [QGV31209.1]
  PmCQ2_003260 [QGV30666.1]
GH32
  PmCQ2_007680 [QGV31461.1]
GH33
  PmCQ2_001550 [QGV30354.1]
  PmCQ2_003980 [QGV30787.1]
GH77
  PmCQ2_002165 (MalQ) [QGV30468.1]
GH102
  PmCQ2_003490 [QGV30704.1]
GH103
  PmCQ2_002315 [QGV30497.1]
GHnc
  PmCQ2_010675 (MltG) [QGV32007.1]
GT2
  PmCQ2_002325 [QGV30498.1]
  PmCQ2_000090 [QGV30105.1]
  PmCQ2_000945 [QGV30250.1]
  PmCQ2_009990 [QGV31886.1]
  PmCQ2_002320 [QGV32141.1]
  PmCQ2_009285 [QGV31751.1]
GT2+GT2
  PmCQ2_000955 [QGV30252.1]
GT2+GT45
  PmCQ2_002825 [QGV32142.1]
GT4
  PmCQ2_000100 [QGV30107.1]
  PmCQ2_004010 [QGV30793.1]
  PmCQ2_004030 [QGV30796.1]
GT5
  PmCQ2_002145 (GlgA) [QGV30464.1]
GT8
  PmCQ2_000095 [QGV30106.1]
GT9
  PmCQ2_009970 [QGV32184.1]
  PmCQ2_009915 [QGV31873.1]
  PmCQ2_007705 (RfaC) [QGV31466.1]
  PmCQ2_007700 (WaaF) [QGV31465.1]
GT19
  PmCQ2_006655 [QGV32163.1]
GT25
  PmCQ2_000085 [QGV30104.1]
  PmCQ2_002335 [QGV30500.1]
  PmCQ2_000075 [QGV30102.1]
GT28
  PmCQ2_005795 [QGV31117.1]
GT30
  PmCQ2_009985 [QGV31885.1]
GT32
  PmCQ2_000175 [QGV30120.1]
GT35
  PmCQ2_002140 [QGV30463.1]
GT42
  PmCQ2_011215 [QGV32109.1]
GT51
  PmCQ2_002620 (MrcB) [QGV30546.1]
  PmCQ2_003270 [QGV30668.1]
  PmCQ2_010910 [QGV32053.1]
  PmCQ2_001645 (PbpC) [QGV30372.1]
GT52
  PmCQ2_002340 [QGV30501.1]
GT80
  PmCQ2_005565 [QGV31072.1]
GT107+GT107
  PmCQ2_000965 [QGV30254.1]
GT119
  PmCQ2_007300 (RodA) [QGV31388.1]
  PmCQ2_005800 (FtsW) [QGV31118.1]
GT121
  PmCQ2_007610 (fragment) [QGV32171.1]
GT129
  PmCQ2_002330 [QGV30499.1]
CE9
  PmCQ2_004755 [QGV30924.1]
CE11
  PmCQ2_005765 [QGV31111.1]
CBM48+GH13
  PmCQ2_002160 [QGV30467.1]
  PmCQ2_002155 (GlgX) [QGV30466.1]
CBM50
  PmCQ2_006775 (LysM) [QGV31296.1]
CBM50+CBM50
  PmCQ2_004910 [QGV30950.1]
  PmCQ2_009560 (NlpD) [QGV31804.1]